# Pathways of neurodegeneration - multiple diseases - Vulpes lagopus (Arctic fox) (part 2 of 2)
KEGG pathway vlg05022
Organism: Vulpes lagopus (Arctic fox) (Eukaryotes > Animals > Mammals > Carnivora)
Derived from the reference map by orthology, which does not show that the pathway is active here.

[Genes]
NDUFB3 (121480538): NADH dehydrogenase [ubiquinone] 1 beta subcomplex subunit 3 [K03959]
NDUFB4 (121474623): NADH dehydrogenase [ubiquinone] 1 beta subcomplex subunit 4 [K03960]
NDUFB5 (121477548): NADH dehydrogenase [ubiquinone] 1 beta subcomplex subunit 5, mitochondrial [K03961]
NDUFB6 (121495392): NADH dehydrogenase [ubiquinone] 1 beta subcomplex subunit 6 [K03962]
NDUFB7 (121494405): NADH dehydrogenase [ubiquinone] 1 beta subcomplex subunit 7 [K03963]
NDUFB8 (121485817): NADH dehydrogenase [ubiquinone] 1 beta subcomplex subunit 8, mitochondrial [K03964]
NDUFB9 (121498780): NADH dehydrogenase [ubiquinone] 1 beta subcomplex subunit 9 [K03965]
NDUFB10 (121487695): NADH dehydrogenase [ubiquinone] 1 beta subcomplex subunit 10 [K03966]
NDUFB11 (121483164): NADH dehydrogenase [ubiquinone] 1 beta subcomplex subunit 11, mitochondrial [K11351]
NDUFS1 (121480600): NADH-ubiquinone oxidoreductase 75 kDa subunit, mitochondrial [K03934; EC 7.1.1.2]
NDUFS2 (121471392): NADH dehydrogenase [ubiquinone] iron-sulfur protein 2, mitochondrial [K03935; EC 7.1.1.2]
NDUFS3 (121471242): NADH dehydrogenase [ubiquinone] iron-sulfur protein 3, mitochondrial [K03936; EC 7.1.1.2]
121486326: NADH dehydrogenase [ubiquinone] iron-sulfur protein 4, mitochondrial-like [K03937]
NDUFS4 (121487827): NADH dehydrogenase [ubiquinone] iron-sulfur protein 4, mitochondrial [K03937]
NDUFS5 (121481609): NADH dehydrogenase [ubiquinone] iron-sulfur protein 5 [K03938]
NDUFS6 (121477553): NADH dehydrogenase [ubiquinone] iron-sulfur protein 6, mitochondrial [K03939]
NDUFS7 (121495617): NADH dehydrogenase [ubiquinone] iron-sulfur protein 7, mitochondrial [K03940; EC 7.1.1.2]
NDUFS8 (121472262): NADH dehydrogenase [ubiquinone] iron-sulfur protein 8, mitochondrial isoform X1 [K03941; EC 7.1.1.2]
121498612: NADH dehydrogenase [ubiquinone] 1 subunit C1, mitochondrial-like [K03967]
NDUFC1 (121493923): NADH dehydrogenase [ubiquinone] 1 subunit C1, mitochondrial [K03967]
NDUFC2 (121476412): NADH dehydrogenase [ubiquinone] 1 subunit C2 [K03968]
SDHA (121477422): succinate dehydrogenase [ubiquinone] flavoprotein subunit, mitochondrial isoform X1 [K00234; EC 1.3.5.1]
SDHB (121496660): succinate dehydrogenase [ubiquinone] iron-sulfur subunit, mitochondrial [K00235; EC 1.3.5.1]
SDHC (121471960): succinate dehydrogenase cytochrome b560 subunit, mitochondrial isoform X1 [K00236]
121487600: succinate dehydrogenase cytochrome b560 subunit, mitochondrial-like [K00236]
SDHD (121499656): succinate dehydrogenase [ubiquinone] cytochrome b small subunit, mitochondrial isoform X1 [K00237]
121485588: cytochrome b-c1 complex subunit Rieske, mitochondrial [K00411; EC 7.1.1.8]
CYTB (23629758): cytochrome b [K00412]
121498717: cytochrome c1, heme protein, mitochondrial [K00413]
121496068: cytochrome b-c1 complex subunit 1, mitochondrial isoform X1 [K00414]
121487529: cytochrome b-c1 complex subunit 2, mitochondrial [K00415]
121481241: cytochrome b-c1 complex subunit 6, mitochondrial isoform X1 [K00416]
121498800: cytochrome b-c1 complex subunit 7 [K00417]
121483881: cytochrome b-c1 complex subunit 8 [K00418]
121478804: cytochrome b-c1 complex subunit 8 [K00418]
121495960: cytochrome b-c1 complex subunit 8 [K00418]
121496096: cytochrome b-c1 complex subunit 8 [K00418]
121475680: cytochrome b-c1 complex subunit 9 [K00419]
121495624: cytochrome b-c1 complex subunit 10 [K00420]
COX3 (23629752): cytochrome c oxidase subunit III [K02262]
COX1 (23629748): cytochrome c oxidase subunit I [K02256; EC 7.1.1.9]
COX2 (23629749): cytochrome c oxidase subunit II [K02261]
121472989: cytochrome c oxidase subunit 4 isoform 1, mitochondrial-like [K02263]
121477740: cytochrome c oxidase subunit 4 isoform 2, mitochondrial [K02263]
121497097: cytochrome c oxidase subunit 4 isoform 1, mitochondrial-like [K02263]
121500236: cytochrome c oxidase subunit 4 isoform 1, mitochondrial [K02263]
121485330: cytochrome c oxidase subunit 5A, mitochondrial [K02264]
121480374: cytochrome c oxidase subunit 5B, mitochondrial-like [K02265]
121471705: cytochrome c oxidase subunit 5B, mitochondrial-like [K02265]
121491245: cytochrome c oxidase subunit 5B, mitochondrial [K02265]
121488341: cytochrome c oxidase subunit 6A2, mitochondrial isoform X1 [K02266]
121475436: cytochrome c oxidase subunit 6A1, mitochondrial [K02266]
121485052: cytochrome c oxidase subunit 6B2 isoform X1 [K02267]
121485797: cytochrome c oxidase subunit 6B1 [K02267]
121496730: cytochrome c oxidase subunit 6B1-like [K02267]
121491039: cytochrome c oxidase subunit 6B1-like [K02267]
121498660: cytochrome c oxidase subunit 6C [K02268]
121483806: cytochrome c oxidase subunit 7A-related protein, mitochondrial [K02270]
121485169: cytochrome c oxidase subunit 7A1, mitochondrial [K02270]
121491937: cytochrome c oxidase subunit 7A2, mitochondrial [K02270]
COX7A2L (121492120): cytochrome c oxidase subunit 7A-related protein, mitochondrial isoform X1 [K02270]
121492953: cytochrome c oxidase subunit 7A2, mitochondrial-like [K02270]
121482288: cytochrome c oxidase subunit 7B, mitochondrial [K02271]
121474273: cytochrome c oxidase subunit 7B2, mitochondrial [K02271]
121477994: cytochrome c oxidase subunit 7B, mitochondrial-like [K02271]
121478414: cytochrome c oxidase subunit 7B, mitochondrial-like [K02271]
121497750: cytochrome c oxidase subunit 7B, mitochondrial-like [K02271]
121489922: cytochrome c oxidase subunit 7C, mitochondrial [K02272]
121478606: cytochrome c oxidase subunit 7C, mitochondrial-like [K02272]
121492391: cytochrome c oxidase subunit 7C, mitochondrial-like [K02272]
121497079: cytochrome c oxidase subunit 7C, mitochondrial-like [K02272]
121489690: cytochrome c oxidase subunit 8A, mitochondrial-like [K02273]
121482801: cytochrome c oxidase subunit 8A, mitochondrial-like [K02273]
121475302: cytochrome c oxidase subunit 8A, mitochondrial-like [K02273]
121501410: cytochrome c oxidase subunit 8A, mitochondrial [K02273]
121479375: LOW QUALITY PROTEIN: uncharacterized protein LOC121479375 [K02132]
ATP5F1A (121497526): ATP synthase subunit alpha, mitochondrial [K02132]
ATP5F1B (121492007): ATP synthase subunit beta, mitochondrial [K02133; EC 7.1.2.2]
ATP5F1C (121497456): ATP synthase subunit gamma, mitochondrial isoform X1 [K02136]
ATP5F1D (121494345): ATP synthase subunit delta, mitochondrial [K02134]
ATP5F1E (121478029): ATP synthase subunit epsilon, mitochondrial [K02135]
ATP6 (23629751): ATP synthase F0 subunit 6 [K02126]
121487278: ATP synthase F(0) complex subunit B1, mitochondrial [K02127]
ATP5MC2 (121480369): ATP synthase F(0) complex subunit C2, mitochondrial isoform X1 [K02128]
121476362: ATP synthase F(0) complex subunit C1, mitochondrial-like [K02128]
ATP5MC1 (121472595): ATP synthase F(0) complex subunit C1, mitochondrial [K02128]
121480226: ATP synthase F(0) complex subunit C1, mitochondrial-like [K02128]
121496296: ATP synthase F(0) complex subunit C2, mitochondrial-like [K02128]
121497567: ATP synthase F(0) complex subunit C2, mitochondrial-like [K02128]
ATP5MC3 (121501566): ATP synthase F(0) complex subunit C3, mitochondrial [K02128]
121494943: ATP synthase F(0) complex subunit C2, mitochondrial-like [K02128]
121489008: ATP synthase subunit d, mitochondrial-like [K02138]
121481999: ATP synthase subunit d, mitochondrial-like [K02138]
121482347: ATP synthase subunit d, mitochondrial-like [K02138]
121478265: ATP synthase subunit d, mitochondrial-like [K02138]
121478568: ATP synthase subunit d, mitochondrial-like [K02138]
121486442: ATP synthase subunit d, mitochondrial-like [K02138]
121500417: ATP synthase subunit d, mitochondrial [K02138]
ATP5PO (121479590): ATP synthase subunit O, mitochondrial [K02137]
121490919: ATP synthase subunit O, mitochondrial-like [K02137]
121473935: ATP synthase-coupling factor 6, mitochondrial-like [K02131]
121477083: ATP synthase-coupling factor 6, mitochondrial-like [K02131]
ATP5PF (121479306): ATP synthase-coupling factor 6, mitochondrial [K02131]
ATP8 (23629750): ATP synthase F0 subunit 8 [K02125]
BCL2 (121481811): apoptosis regulator Bcl-2 isoform X1 [K02161]
VDAC1 (121495756): voltage-dependent anion-selective channel protein 1 [K05862]
TOMM40 (121484747): mitochondrial import receptor subunit TOM40 homolog [K11518]
TOMM40L (121471956): mitochondrial import receptor subunit TOM40B [K11518]
MCU (121486349): calcium uniporter protein, mitochondrial isoform X1 [K20858]
CALML4 (121485632): calmodulin-like protein 4 [K02183]
CALM3 (121485676): calmodulin-3 [K02183]
121485677: calmodulin-1 [K02183]
121478795: calmodulin-1 [K02183]
121496486: calmodulin-like protein 3 [K02183]
CALML5 (121497964): calmodulin-like protein 5 [K02183]
CALM2 (121490986): calmodulin-2 [K02183]
CALM1 (121493011): calmodulin-1 [K02183]
CALML6 (121500599): calmodulin-like protein 6 [K02183]
121493375: calmodulin-alpha-like [K02183]
PPP3CB (121488319): serine/threonine-protein phosphatase 2B catalytic subunit beta isoform isoform X1 [K04348; EC 3.1.3.16]
PPP3CC (121497400): serine/threonine-protein phosphatase 2B catalytic subunit gamma isoform isoform X1 [K04348; EC 3.1.3.16]
PPP3CA (121493459): serine/threonine-protein phosphatase 2B catalytic subunit alpha isoform isoform X1 [K04348; EC 3.1.3.16]
PPP3R1 (121490871): calcineurin subunit B type 1 [K06268]
PPP3R2 (121495449): calcineurin subunit B type 2 [K06268]
BAD (121501608): bcl2-associated agonist of cell death [K02158]
FASLG (121498932): tumor necrosis factor ligand superfamily member 6 [K04389]
121475736: tumor necrosis factor receptor superfamily member 6-like [K04390]
FADD (121471748): FAS-associated death domain protein [K02373]
CASP8 (121480703): caspase-8 [K04398; EC 3.4.22.61]
121480314: BH3-interacting domain death agonist-like [K04726]
BID (121480402): BH3-interacting domain death agonist isoform X1 [K04726]
BAX (121484229): apoptosis regulator BAX isoform X1 [K02159]
BAK1 (121497413): bcl-2 homologous antagonist/killer isoform X1 [K14021]
LRRK2 (121480288): leucine-rich repeat serine/threonine-protein kinase 2 [K08844; EC 2.7.11.1]
HTRA2 (121490681): serine protease HTRA2, mitochondrial [K08669; EC 3.4.21.108]
TRAP1 (121486666): heat shock protein 75 kDa, mitochondrial [K09488]
VDAC2 (121486531): voltage-dependent anion-selective channel protein 2 [K15040]
VDAC3 (121489937): voltage-dependent anion-selective channel protein 3 isoform X1 [K15041]
121482482: LOW QUALITY PROTEIN: voltage-dependent anion-selective channel protein 3-like [K15041]
SLC25A4 (121489244): ADP/ATP translocase 1 [K05863]
SLC25A6 (121482903): ADP/ATP translocase 3 [K05863]
SLC25A5 (121483578): ADP/ATP translocase 2 [K05863]
121484768: ADP/ATP translocase 2-like [K05863]
SLC25A31 (121493538): ADP/ATP translocase 4 [K05863]
PPIF (121486851): peptidyl-prolyl cis-trans isomerase F, mitochondrial [K09565; EC 5.2.1.8]
121480404: cytochrome c-like [K08738]
121488803: cytochrome c-like [K08738]
121482342: cytochrome c-like [K08738]
121474881: cytochrome c [K08738]
APAF1 (121481178): apoptotic protease-activating factor 1 isoform X1 [K02084]
CASP9 (121498045): caspase-9 isoform X1 [K04399; EC 3.4.22.62]
CASP3 (121489913): caspase-3 isoform X1 [K02187; EC 3.4.22.56]
HIP1 (121486409): huntingtin-interacting protein 1 isoform X1 [K04559]
IFT57 (121474074): intraflagellar transport protein 57 homolog [K04638]
HSD17B10 (121482238): 3-hydroxyacyl-CoA dehydrogenase type-2 [K08683; EC 1.1.1.35, 1.1.1.178]
PPID (121481095): peptidyl-prolyl cis-trans isomerase D [K05864; EC 5.2.1.8]
PARK7 (121500473): Parkinson disease protein 7 [K05687; EC 3.5.1.124]
BCL2L1 (121478042): bcl-2-like protein 1 [K04570]
MFN1 (121477335): mitofusin-1 [K21356; EC 3.6.5.-]
MFN2 (121497172): mitofusin-2 [K06030; EC 3.6.5.-]
OPTN (121497430): optineurin isoform X1 [K19946]
SQSTM1 (121494449): sequestosome-1 isoform X1 [K14381]
MAP1LC3A (121478113): microtubule-associated proteins 1A/1B light chain 3A [K10435]
MAP1LC3C (121487644): microtubule-associated proteins 1A/1B light chain 3C [K10435]
MAP1LC3B (121499267): microtubule-associated proteins 1A/1B light chain 3B [K10435]
TBK1 (121491543): serine/threonine-protein kinase TBK1 isoform X1 [K05410; EC 2.7.11.10]
TANK (121501631): TRAF family member-associated NF-kappa-B activator isoform X1 [K12650]
WDR41 (121489911): WD repeat-containing protein 41 [K23610]
SMCR8 (121499622): LOW QUALITY PROTEIN: guanine nucleotide exchange protein SMCR8 [K23611]
C9orf72 (121495433): guanine nucleotide exchange C9orf72 homolog isoform X1 [K23609]
RAB8A (121495907): ras-related protein Rab-8A [K07901]
RAB39B (121482290): ras-related protein Rab-39B [K07925]
RAB1A (121492084): ras-related protein Rab-1A [K07874]
MTOR (121496713): serine/threonine-protein kinase mTOR [K07203; EC 2.7.11.1]
ULK1 (121475361): LOW QUALITY PROTEIN: serine/threonine-protein kinase ULK1 [K21357; EC 2.7.11.1]
ULK2 (121499608): serine/threonine-protein kinase ULK2 isoform X1 [K08269; EC 2.7.11.1]
ATG101 (121480328): autophagy-related protein 101 isoform X1 [K19730]
ATG13 (121501622): autophagy-related protein 13 isoform X1 [K08331]
RB1CC1 (121498508): RB1-inducible coiled-coil protein 1 isoform X1 [K17589]
AMBRA1 (121501658): activating molecule in BECN1-regulated autophagy protein 1 isoform X1 [K17985]
BECN1 (121473902): beclin-1 isoform X1 [K08334]
BECN2 (121487649): beclin-2 [K08334]
PIK3R4 (121478786): phosphoinositide 3-kinase regulatory subunit 4 [K08333; EC 2.7.11.1]
ATG14 (121493539): beclin 1-associated autophagy-related key regulator [K17889]
NRBF2 (121488149): nuclear receptor-binding factor 2 isoform X1 [K21246]
PIK3C3 (121491613): phosphatidylinositol 3-kinase catalytic subunit type 3 isoform X1 [K00914; EC 2.7.1.137]
ATG2A (121471906): autophagy-related protein 2 homolog A [K17906]
ATG2B (121493696): autophagy-related protein 2 homolog B isoform X1 [K17906]
WIPI2 (121487586): WD repeat domain phosphoinositide-interacting protein 2 isoform X1 [K17908]
WIPI1 (121472810): WD repeat domain phosphoinositide-interacting protein 1 isoform X1 [K17908]
121499726: WD repeat domain phosphoinositide-interacting protein 2-like isoform X1 [K17908]
ZFYVE1 (121493396): zinc finger FYVE domain-containing protein 1 [K17603]
ALS2 (121480629): alsin isoform X1 [K04575]
RAB5A (121478865): ras-related protein Rab-5A [K07887]
RAC1 (121486443): ras-related C3 botulinum toxin substrate 1 isoform X1 [K04392]
121479474: ras-related C3 botulinum toxin substrate 1-like [K04392]
CHMP2B (121479309): charged multivesicular body protein 2b isoform X1 [K12192]
FIG4 (121499412): polyphosphoinositide phosphatase [K22913; EC 3.1.3.-]
SPG11 (121485180): spatacsin isoform X1 [K19026]
TNF (121500453): tumor necrosis factor [K03156]
TNFRSF1A (121480007): tumor necrosis factor receptor superfamily member 1A isoform X1 [K03158]
TNFRSF1B (121497550): tumor necrosis factor receptor superfamily member 1B [K05141]
DAXX (121497399): death domain-associated protein 6 isoform X1 [K02308]
MAP2K3 (121499935): dual specificity mitogen-activated protein kinase kinase 3 [K04432; EC 2.7.12.2]
MAP2K6 (121473314): dual specificity mitogen-activated protein kinase kinase 6 isoform X1 [K04433; EC 2.7.12.2]
MAPK14 (121482054): mitogen-activated protein kinase 14 isoform X1 [K04441; EC 2.7.11.24]
MAPK13 (121485950): mitogen-activated protein kinase 13 isoform X1 [K04441; EC 2.7.11.24]
MAPK11 (121491672): mitogen-activated protein kinase 11 isoform X1 [K04441; EC 2.7.11.24]
MAPK12 (121491673): mitogen-activated protein kinase 12 isoform X1 [K04441; EC 2.7.11.24]
NOS1 (121475796): nitric oxide synthase, brain isoform X1 [K13240; EC 1.14.13.39]
CCS (121472063): copper chaperone for superoxide dismutase isoform X1 [K04569]
GPX7 (121481645): glutathione peroxidase 7 [K00432; EC 1.11.1.9]
GPX3 (121486663): glutathione peroxidase 3 [K00432; EC 1.11.1.9]
GPX8 (121496493): probable glutathione peroxidase 8 isoform X1 [K00432; EC 1.11.1.9]
121499318: epididymal secretory glutathione peroxidase [K00432; EC 1.11.1.9]
GPX6 (121499383): glutathione peroxidase 6 [K00432; EC 1.11.1.9]
GPX2 (121492887): glutathione peroxidase 2 [K00432; EC 1.11.1.9]
121500851: probable glutathione peroxidase 8 [K00432; EC 1.11.1.9]
GPX1 (121494184): glutathione peroxidase 1 [K00432; EC 1.11.1.9]
CAT (121501679): catalase [K03781; EC 1.11.1.6]
PRPH (121479695): peripherin isoform X1 [K07607]
NEFL (121498190): neurofilament light polypeptide [K04572]
NEFM (121497659): neurofilament medium polypeptide [K04573]
NEFH (121475227): neurofilament heavy polypeptide isoform X1 [K04574]
KIF5C (121482077): kinesin heavy chain [K10396; EC 5.6.1.3]
KIF5B (121497220): kinesin-1 heavy chain [K10396; EC 5.6.1.3]
KIF5A (121492068): kinesin heavy chain [K10396; EC 5.6.1.3]
KLC4 (121490103): kinesin light chain 4 [K10407]
KLC3 (121485655): kinesin light chain 3 [K10407]
KLC2 (121472341): kinesin light chain 2 [K10407]
KLC1 (121492855): kinesin light chain 1 isoform X1 [K10407]
TUBA8 (121480316): tubulin alpha-8 chain [K07374]
121480622: tubulin alpha-1B chain-like [K07374]
TUBA4A (121480623): tubulin alpha-4A chain [K07374]
121475457: tubulin alpha-3 chain-like [K07374]
121475654: tubulin alpha-3 chain [K07374]
121472874: tubulin alpha-8 chain [K07374]
TUBA1B (121480223): tubulin alpha-1B chain isoform X1 [K07374]
TUBA1A (121480224): tubulin alpha-1A chain [K07374]
121480225: tubulin alpha-1C chain [K07374]
TUBAL3 (121497374): tubulin alpha chain-like 3 [K07374]
121497356: tubulin alpha-1C chain-like [K07374]
121493286: LOW QUALITY PROTEIN: tubulin alpha chain-like [K07374]
TUBB8B (121473856): LOW QUALITY PROTEIN: tubulin beta 8B [K07375]
TUBB4B (121473893): tubulin beta-4B chain isoform X1 [K07375]
TUBB (121489905): tubulin beta chain [K07375]
TUBB1 (121478026): tubulin beta-1 chain isoform X1 [K07375]
TUBB6 (121490298): tubulin beta-6 chain [K07375]
121500201: tubulin beta chain-like [K07375]
TUBB2B (121500259): tubulin beta-2B chain [K07375]
121500448: tubulin beta-2A chain [K07375]
121500849: nascent polypeptide-associated complex subunit alpha, muscle-specific form-like [K07375]
TUBB4A (121495705): tubulin beta-4A chain [K07375]
GSK3B (121489623): glycogen synthase kinase-3 beta isoform X1 [K03083; EC 2.7.11.26]
CSNK2A1 (121478001): casein kinase II subunit alpha [K03097; EC 2.7.11.1]
CSNK2A2 (121497107): casein kinase II subunit alpha' [K03097; EC 2.7.11.1]
CSNK2B (121484179): casein kinase II subunit beta [K03115]
BDNF (121476611): brain-derived neurotrophic factor [K04355]
DCTN1 (121490571): dynactin subunit 1 isoform X1 [K04648]
DCTN2 (121491131): dynactin subunit 2 isoform X1 [K10424]
DCTN3 (121496239): dynactin subunit 3 [K10425]
DCTN4 (121486705): dynactin subunit 4 isoform X1 [K10426]
DCTN5 (121486146): dynactin subunit 5 [K10427]
DCTN6 (121488960): dynactin subunit 6 [K10428]
ACTR1A (121484291): alpha-centractin [K16575]
ACTR1B (121491046): beta-centractin [K16575]
ACTR10 (121493637): actin-related protein 10 [K16576]
HAP1 (121472692): huntingtin-associated protein 1 isoform X1 [K04647]
DNAH17 (121472981): dynein heavy chain 17, axonemal isoform X1 [K10408]
DNAH7 (121480818): dynein heavy chain 7, axonemal [K10408]
DNAH11 (121474865): LOW QUALITY PROTEIN: dynein heavy chain 11, axonemal [K10408]
DNAH10 (121475839): dynein heavy chain 10, axonemal isoform X1 [K10408]
DNAH5 (121477407): dynein heavy chain 5, axonemal [K10408]
DNAH8 (121486817): dynein heavy chain 8, axonemal [K10408]
DNAH3 (121487565): dynein heavy chain 3, axonemal [K10408]
DNAH14 (121487588): LOW QUALITY PROTEIN: dynein heavy chain 14, axonemal [K10408]
DNAH6 (121491342): dynein heavy chain 6, axonemal [K10408]
DNAH2 (121499580): dynein heavy chain 2, axonemal [K10408]
DNAH9 (121500057): dynein heavy chain 9, axonemal [K10408]
DNAH12 (121495474): dynein heavy chain 12, axonemal [K10408]
DNAH1 (121495552): LOW QUALITY PROTEIN: dynein heavy chain 1, axonemal [K10408]
DNALI1 (121481556): axonemal dynein light intermediate polypeptide 1 [K10410]
DNAI1 (121496196): dynein intermediate chain 1, axonemal [K10409]
DNAI2 (121473785): dynein intermediate chain 2, axonemal [K11143]
DNAL4 (121492177): dynein light chain 4, axonemal [K10412]
CAMK2B (121489104): calcium/calmodulin-dependent protein kinase type II subunit beta isoform X1 [K04515; EC 2.7.11.17]
CAMK2G (121486819): calcium/calmodulin-dependent protein kinase type II subunit gamma isoform X1 [K04515; EC 2.7.11.17]
CAMK2A (121487187): calcium/calmodulin-dependent protein kinase type II subunit alpha isoform X1 [K04515; EC 2.7.11.17]
CAMK2D (121493044): calcium/calmodulin-dependent protein kinase type II subunit delta isoform X1 [K04515; EC 2.7.11.17]
CAPN1 (121471842): calpain-1 catalytic subunit isoform X1 [K01367; EC 3.4.22.52]
CAPN2 (121485762): calpain-2 catalytic subunit [K03853; EC 3.4.22.53]
CDK5R1 (121472580): cyclin-dependent kinase 5 activator 1 [K11716]
CDK5 (121490120): cyclin-dependent-like kinase 5 isoform X1 [K02090; EC 2.7.11.22]
CASP7 (121485514): caspase-7 [K04397; EC 3.4.22.60]
DKK2 (121493902): dickkopf-related protein 2 [K02165]
DKK1 (121475827): dickkopf-related protein 1 [K02165]
DKK4 (121490083): dickkopf-related protein 4 [K02165]
WNT1 (121480178): proto-oncogene Wnt-1 isoform X1 [K03209]
WNT2 (121474438): protein Wnt-2 isoform X1 [K00182]
WNT2B (121490731): protein Wnt-2b isoform X1 [K00182]
WNT3 (121474007): proto-oncogene Wnt-3 [K00312]
WNT3A (121474467): protein Wnt-3a [K00312]
WNT4 (121498205): protein Wnt-4 isoform X1 [K00408]
WNT5B (121479913): protein Wnt-5b isoform X1 [K00444]
WNT5A (121495641): protein Wnt-5a isoform X1 [K00444]
WNT6 (121480717): protein Wnt-6 [K00445]
WNT7B (121490476): protein Wnt-7b isoform X1 [K00572]
WNT7A (121495152): protein Wnt-7a [K00572]
WNT8B (121476849): protein Wnt-8b [K00714]
WNT8A (121495235): protein Wnt-8a [K00714]
WNT9B (121474006): protein Wnt-9b [K01064]
WNT9A (121475053): protein Wnt-9a isoform X1 [K01064]
WNT10A (121480841): protein Wnt-10a [K01357]
WNT10B (121480042): protein Wnt-10b [K01357]
WNT11 (121475935): protein Wnt-11 [K01384]
WNT16 (121474824): protein Wnt-16 [K01558]
FZD7 (121480659): frizzled-7 isoform X1 [K02432]
FZD1 (121474752): frizzled-1 [K02432]
FZD2 (121472594): frizzled-2 [K02235]
FZD3 (121498183): frizzled-3 isoform X1 [K02329]
FZD4 (121476036): frizzled-4 isoform X1 [K02354]
FZD5 (121480532): frizzled-5 [K02375]
FZD8 (121498057): frizzled-8 [K02375]
FZD6 (121498902): frizzled-6 isoform X1 [K02376]
FZD10 (121475662): frizzled-10 [K02842]
FZD9 (121486703): frizzled-9 [K02842]
LRP6 (121479920): low-density lipoprotein receptor-related protein 6 [K03068]
LRP5 (121501656): low-density lipoprotein receptor-related protein 5 isoform X1 [K03068]
121491223: casein kinase I isoform X1 [K08960; EC 2.7.11.1]
DVL3 (121477470): segment polarity protein dishevelled homolog DVL-3 isoform X1 [K02353]
DVL2 (121499761): segment polarity protein dishevelled homolog DVL-2 isoform X1 [K02353]
DVL1 (121499953): segment polarity protein dishevelled homolog DVL-1 isoform X1 [K02353]
121476462: frequently rearranged in advanced T-cell lymphomas 1 [K03069]
121476396: frequently rearranged in advanced T-cell lymphomas 2 [K03096]
AXIN1 (121486746): axin-1 isoform X1 [K02157]
AXIN2 (121473774): axin-2 isoform X1 [K04385]
APC (121489860): adenomatous polyposis coli protein isoform X1 [K02085]
APC2 (121495587): adenomatous polyposis coli protein 2 isoform X1 [K02085]
CTNNB1 (121478755): catenin beta-1 [K02105]
CSNK1A1 (121486399): casein kinase I isoform X1 [K08957; EC 2.7.11.1]
AGER (121475913): advanced glycosylation end product-specific receptor [K19722]
HRAS (121472124): GTPase HRas isoform X1 [K02833]
KRAS (121479900): GTPase KRas isoform X1 [K07827]
NRAS (121491321): GTPase NRas [K07828]
ARAF (121483180): serine/threonine-protein kinase A-Raf isoform X1 [K08845; EC 2.7.11.1]
BRAF (121489076): serine/threonine-protein kinase B-raf isoform X1 [K04365; EC 2.7.11.1]
RAF1 (121494281): RAF proto-oncogene serine/threonine-protein kinase isoform X1 [K04366; EC 2.7.11.1]
MAP2K1 (121484067): dual specificity mitogen-activated protein kinase kinase 1 isoform X1 [K04368; EC 2.7.12.2]
MAP2K2 (121495470): dual specificity mitogen-activated protein kinase kinase 2 [K04369; EC 2.7.12.2]
MAPK1 (121475510): mitogen-activated protein kinase 1 [K04371; EC 2.7.11.24]
MAPK3 (121486545): mitogen-activated protein kinase 3 [K04371; EC 2.7.11.24]
NOX1 (121483370): NADPH oxidase 1 isoform X1 [K08008]
CYBB (121483550): cytochrome b-245 heavy chain [K21421; EC 1.-.-.-]
NOX4 (121476453): NADPH oxidase 4 isoform X1 [K21423; EC 1.6.3.-]
RELA (121471268): transcription factor p65 isoform X1 [K04735]
NFKB1 (121492781): nuclear factor NF-kappa-B p105 subunit isoform X1 [K02580]
NOS2 (121472657): nitric oxide synthase, inducible isoform X1 [K13241; EC 1.14.13.39]
PTGS2 (121497643): prostaglandin G/H synthase 2 [K11987; EC 1.14.99.1]
IL6 (121474963): interleukin-6 [K05405]
IL1A (121491336): interleukin-1 alpha [K04383]
IL1B (121490494): interleukin-1 beta [K04519]
CSF1 (121487528): macrophage colony-stimulating factor 1 isoform X1 [K05453]

[Compounds on the reference map, across all species]
H2O; ATP; ADP; Orthophosphate; Peptide; Diphosphate; Protein; AMP; L-Glutamate; Hydrogen peroxide; L-Arginine; Copper; Calcium cation; Diacylglycerol; Nitric oxide; Superoxide; D-myo-Inositol 1,4,5-trisphosphate; Sodium cation; Acetylcholine; 1-Phosphatidyl-1D-myo-inositol 3-phosphate; 1-Methyl-4-phenyl-1,2,3,6-tetrahydropyridine; Rotenone; 1-Methyl-4-phenylpyridinium; Maneb; Amyloid beta protein 40; Amyloid beta protein 42; Hydroxyl radical; Peroxynitrite; [Protein]-N(epsilon)-(carboxymethyl)lysine; [Protein]-N(epsilon)-(carboxyethyl)lysine; [Protein]-pyrraline; [Protein]-pentosidine

[Related pathways]
Oxidative phosphorylation; Proteasome; Calcium signaling pathway; Ubiquitin mediated proteolysis; Mitophagy - animal; Autophagy - animal; Protein processing in endoplasmic reticulum; Lysosome; Apoptosis; Wnt signaling pathway; Glutamatergic synapse; AGE-RAGE signaling pathway in diabetic complications
